Pathway: Taurine and hypotaurine metabolism - Actinoalloteichus caeruleus
KEGG pathway acau00430
Organism: Actinoalloteichus caeruleus (Prokaryotes > Bacteria > Actinomycetota > Actinoalloteichus)
Genes are placed on KEGG's reference pathway by orthology. The organism may not use every step.
Only part of this genome's gene assignments is listed here.
Class: Metabolism > Metabolism of other amino acids

Reactions
  L-Cysteate => Taurine. L-Cysteate <=> Taurine + CO2 (R01682, EC 4.1.1.15). Catalysed by glutamate decarboxylase: ACOJVX_16050.
  3-Sulfino-L-alanine => Hypotaurine. 3-Sulfino-L-alanine <=> Hypotaurine + CO2 (R02466, EC 4.1.1.15). Catalysed by glutamate decarboxylase: ACOJVX_16050.
